Pathway: Vancomycin resistance - Streptococcus sanguinis
KEGG pathway ssa01502
Organism: Streptococcus sanguinis (Prokaryotes > Bacteria > Bacilli > Streptococcus)
Derived from the reference map by orthology, which does not show that the pathway is active here.
Class: Human Diseases > Drug resistance: antimicrobial

Genes:
ddlA (SSA_0691): D-ala,D-ala ligase, putative [K01921; EC 6.3.2.4]
alr (SSA_0548): Alanine racemase, putative [K01775; EC 5.1.1.1]
murF (SSA_0692): D-Ala-D-Ala adding enzyme, putative [K01929; EC 6.3.2.10]
mraY (SSA_1870): Phospho-N-acetylmuramoyl-pentapeptide-transferase, putative [K01000; EC 2.7.8.13]
murG (SSA_0653): UDP-N-acetylglucosamine--N-acetylmuramyl-(pentapeptide) pyrophosphoryl-undecaprenol N-acetylglucosamine transferase, putative [K02563; EC 2.4.1.227]
SSA_2014: D-alanyl-D-alanine carboxypeptidase, putative [K07260; EC 3.4.17.14]
SSA_1277: D-alanyl-D-alanine carboxypeptidase [K07260; EC 3.4.17.14]
